A KEGG organism pathway
Organism: Aminipila butyrica (Prokaryotes > Bacteria > Clostridia > Aminipila)
Projected from a reference pathway through KEGG orthologs, so not all of it need apply to this organism.

Reactions:
2-Oxo-3-hydroxy-4-phosphobutanoate <=> O-Phospho-4-hydroxy-L-threonine. O-Phospho-4-hydroxy-L-threonine + 2-Oxoglutarate <=> 2-Oxo-3-hydroxy-4-phosphobutanoate + L-Glutamate (R05085, EC 2.6.1.52). Catalysed by phosphoserine aminotransferase: serC (Ami103574_03095).
O-Phospho-4-hydroxy-L-threonine => 4-Hydroxy-L-threonine. O-Phospho-4-hydroxy-L-threonine + H2O <=> 4-Hydroxy-L-threonine + Orthophosphate (R05086, EC 4.2.3.1). Catalysed by threonine synthase: Ami103574_02355.

Name of this pathway: Vitamin B6 metabolism - Aminipila butyrica
KEGG pathway abut00750
Class: Metabolism > Metabolism of cofactors and vitamins
